EMBL GEMs Aneurinibacillus terranovensis DSM 18919: Transport
Organism: Aneurinibacillus terranovensis DSM 18919
84 reactions and 97 genes.
The model file names no subsystems; reactions are grouped by the subsystem or pathway that their identifiers have in BiGG, VMH, KEGG or MetaCyc, so a group may be only a fragment of its pathway.

1. 2  hydroxymethyl phenol transport inout via proton symport
   H+ [extracellular space] + 2 Hydroxymethyl phenol [extracellular space] ⇌ H+ [cytosol] + 2 Hydroxymethyl phenol [cytosol]

2. 2 Phosphoglycolate transport inout via proton symport
   H+ [extracellular space] + 2-Phosphoglycolate [extracellular space] ⇌ 2-Phosphoglycolate [cytosol] + H+ [cytosol]

3. L arabinitol transport via passive diffusion
   L Arabinitol [extracellular space] ⇌ L Arabinitol [cytosol]

4. Adenosine transport in via proton symport
   Adenosine [extracellular space] + H+ [extracellular space] → Adenosine [cytosol] + H+ [cytosol]
   Genes: WP_081413458.1

5. Agmatine/putrescine antiporter (periplasm)
   Putrescine [cytosol] + Agmatine [periplasm] ⇌ Agmatine [cytosol] + Putrescine [periplasm]
   Genes: WP_027417199.1

6. L-alanine transport via ABC system
   ATP [cytosol] + H2O [cytosol] + L-Alanine [extracellular space] → ADP [cytosol] + L-Alanine [cytosol] + H+ [cytosol] + Phosphate [cytosol]
   Genes: WP_027417425.1 and WP_027417426.1 and WP_027417427.1 and WP_027417428.1 and WP_051331166.1

7. L-arabinose transport via proton symport
   L-Arabinose [extracellular space] + H+ [extracellular space] ⇌ L-Arabinose [cytosol] + H+ [cytosol]
   Genes: WP_027414673.1

8. Arbutin transport via PEPPyr PTS
   Phosphoenolpyruvate [cytosol] + Arbutin [extracellular space] → Arbutin 6-phosphate [cytosol] + Pyruvate [cytosol]

9. Beta Alanine transport in via proton symport
   Beta-Alanine [extracellular space] + H+ [extracellular space] → Beta-Alanine [cytosol] + H+ [cytosol]
   Genes: WP_035100308.1

10. R R  butanediol transport
   R R 2 3 Butanediol [cytosol] ⇌ R R 2 3 Butanediol [extracellular space]

11. Calcium efflux  via ABC system, EC 3.6.3, 3.6.3.8
   ATP [cytosol] + Calcium [cytosol] + H2O [cytosol] → ADP [cytosol] + H+ [cytosol] + Phosphate [cytosol] + Calcium [extracellular space]
   Genes: WP_027414529.1

12. Calcium transport inout via proton antiporter
   Calcium [cytosol] + H+ [extracellular space] ⇌ H+ [cytosol] + Calcium [extracellular space]
   Genes: WP_035102248.1

13. Cadminum transport out via antiport
   Cadmium [cytosol] + H+ [extracellular space] + Potassium [extracellular space] → H+ [cytosol] + Potassium [cytosol] + Cadmium [extracellular space]
   Genes: WP_081413309.1

14. Choline transport via ABC system
   ATP [cytosol] + H2O [cytosol] + Choline [extracellular space] → ADP [cytosol] + Choline [cytosol] + H+ [cytosol] + Phosphate [cytosol]
   Genes: WP_027416731.1 and WP_027416732.1

15. Cobalt transport via ABC system
   ATP [cytosol] + H2O [cytosol] + Co2+ [extracellular space] → ADP [cytosol] + Co2+ [cytosol] + H+ [cytosol] + Phosphate [cytosol]
   Genes: WP_027415389.1 and WP_035100090.1 and WP_035100091.1

16. Chromate transport out via proton antiport
   H+ [extracellular space] + Chromate [cytosol] → H+ [cytosol] + Chromate [extracellular space]
   Genes: WP_027415705.1 or WP_051330893.1

17. Cytosine transport in via proton symport
   Cytosine [extracellular space] + H+ [extracellular space] → Cytosine [cytosol] + H+ [cytosol]
   Genes: WP_027414746.1 or WP_027416356.1 or WP_081413458.1

18. Copper export via ATPase, EC 3.6.3.4
   ATP [cytosol] + Cu2+ [cytosol] + H2O [cytosol] → ADP [cytosol] + H+ [cytosol] + Phosphate [cytosol] + Cu2+ [extracellular space]
   Genes: WP_027415116.1

19. D-alanine transport via proton symport
   D-Alanine [extracellular space] + H+ [extracellular space] ⇌ D-Alanine [cytosol] + H+ [cytosol]
   Genes: WP_027417199.1

20. Dextrin transport in via proton symport
   H+ [extracellular space] + Dextrin [extracellular space] → H+ [cytosol] + Dextrin [cytosol]

21. Dipeptide transport via ABC system  cgly
   ATP [cytosol] + H2O [cytosol] + Cys-Gly [extracellular space] → ADP [cytosol] + Cys-Gly [cytosol] + H+ [cytosol] + Phosphate [cytosol]
   Genes: WP_027416111.1 and WP_027416864.1 and WP_027417375.1 and WP_081413436.1

22. D-serine transport via proton symport
   H+ [extracellular space] + D-Serine [extracellular space] ⇌ H+ [cytosol] + D-Serine [cytosol]
   Genes: WP_027417199.1

23. Iron (II) transport via ABC system
   ATP [cytosol] + H2O [cytosol] + Fe2+ [extracellular space] → ADP [cytosol] + Fe2+ [cytosol] + H+ [cytosol] + Phosphate [cytosol]
   Genes: WP_027414900.1 or WP_027415060.1 or WP_027416625.1

24. Iron  III  dicitrate transport via ABC system
   ATP [cytosol] + H2O [cytosol] + 2 Citrate [extracellular space] + Fe3+ [extracellular space] → ADP [cytosol] + 2 Citrate [cytosol] + Fe3+ [cytosol] + H+ [cytosol] + Phosphate [cytosol]

25. Formate transport in via proton symport
   Formate [extracellular space] + H+ [extracellular space] → Formate [cytosol] + H+ [cytosol]
   Genes: WP_051331039.1

26. D-fructose transport via PEP:Pyr PTS
   Phosphoenolpyruvate [cytosol] + D-Fructose [extracellular space] → D-Fructose 1-phosphate [cytosol] + Pyruvate [cytosol]
   Genes: WP_027417247.1 or (WP_027415370.1 and WP_027415907.1 and WP_027417247.1) or (WP_027415370.1 and WP_027415907.1 and WP_027417207.1 and WP_027417208.1 and WP_027417210.1 and WP_027417211.1)

27. D galactose transport in via proton symport
   D-Galactose [extracellular space] + H+ [extracellular space] → D-Galactose [cytosol] + H+ [cytosol]
   Genes: WP_027414673.1

28. Galactitol transport via PEP:Pyr PTS
   Phosphoenolpyruvate [cytosol] + Galactitol [extracellular space] → Galactitol 1-phosphate [cytosol] + Pyruvate [cytosol]
   Genes: WP_027415660.1 and WP_027415661.1 and WP_035100302.1

29. D-galacturonate transport via proton symport, reversible
   D-Galacturonate [extracellular space] + H+ [extracellular space] ⇌ D-Galacturonate [cytosol] + H+ [cytosol]
   Genes: WP_027414676.1 or WP_027415864.1

30. D-glucosamine transport via PEP:Pyr PTS
   Phosphoenolpyruvate [cytosol] + D-Glucosamine [extracellular space] → D-Glucosamine 6-phosphate [cytosol] + Pyruvate [cytosol]
   Genes: WP_027415370.1 and WP_027415907.1 and WP_027415909.1

31. D-glucose transport via PEP:Pyr PTS
   Phosphoenolpyruvate [cytosol] + D-Glucose [extracellular space] → D-Glucose 6-phosphate [cytosol] + Pyruvate [cytosol]
   Genes: WP_027415370.1 and WP_027415907.1 and WP_027416418.1

32. D-glucuronate transport via proton symport, reversible
   D-Glucuronate [extracellular space] + H+ [extracellular space] ⇌ D-Glucuronate [cytosol] + H+ [cytosol]
   Genes: WP_027414676.1 or WP_027415864.1

33. L-glutamine transport via ABC system, EC 3.6.3.21
   ATP [cytosol] + H2O [cytosol] + L-Glutamine [extracellular space] → ADP [cytosol] + L-Glutamine [cytosol] + H+ [cytosol] + Phosphate [cytosol]
   Genes: (WP_027415727.1 and WP_051330887.1 and WP_081413375.1) or (WP_027416994.1 and WP_027416995.1 and WP_027416996.1)

34. L-glutamate transport via ABC system, EC 3.6.3.21
   ATP [cytosol] + H2O [cytosol] + L-Glutamate [extracellular space] → ADP [cytosol] + L-Glutamate [cytosol] + H+ [cytosol] + Phosphate [cytosol]
   Genes: WP_027416176.1 and WP_035101642.1

35. Glycine betaine transport via ABC system
   ATP [cytosol] + H2O [cytosol] + Glycine betaine [extracellular space] → ADP [cytosol] + Glycine betaine [cytosol] + H+ [cytosol] + Phosphate [cytosol]
   Genes: WP_027416731.1 and WP_027416732.1

36. Glycine betaine transport via proton symport, reversible
   Glycine betaine [extracellular space] + H+ [extracellular space] ⇌ Glycine betaine [cytosol] + H+ [cytosol]

37. Sn-Glycerol 3-phosphate transport via ABC system, EC 3.6.3.20
   ATP [cytosol] + H2O [cytosol] + Glycerol 3-phosphate [extracellular space] → ADP [cytosol] + Glycerol 3-phosphate [cytosol] + H+ [cytosol] + Phosphate [cytosol]
   Genes: WP_027417081.1 and WP_027417082.1 and WP_027417083.1

38. Glycerol transport via uniport (facilitated diffusion)
   Glycerol [extracellular space] → Glycerol [cytosol]
   Genes: WP_027417219.1

39. Hexadecanoate transport via proton symport
   H+ [periplasm] + Hexadecanoate (n-C16:0) [periplasm] → H+ [cytosol] + Hexadecanoate (n-C16:0) [cytosol]
   Genes: WP_027415208.1

40. Hexanesulfonate transport via ABC system
   ATP [cytosol] + H2O [cytosol] + Hexanesulfonate [extracellular space] → ADP [cytosol] + H+ [cytosol] + Phosphate [cytosol] + Hexanesulfonate [cytosol]

41. L histidine reversible transport via proton symport
   H+ [extracellular space] + L-Histidine [extracellular space] ⇌ H+ [cytosol] + L-Histidine [cytosol]
   Genes: WP_027416552.1

42. Hydroquinone transport inout via proton symport
   H+ [extracellular space] + Hydroquinone [extracellular space] ⇌ H+ [cytosol] + Hydroquinone [cytosol]

43. L-isoleucine transport via ABC system
   ATP [cytosol] + H2O [cytosol] + L-Isoleucine [extracellular space] → ADP [cytosol] + H+ [cytosol] + L-Isoleucine [cytosol] + Phosphate [cytosol]
   Genes: WP_027417425.1 and WP_027417426.1 and WP_027417427.1 and WP_027417428.1 and WP_051331166.1

44. Inosine transport in via proton symport
   H+ [extracellular space] + Inosine [extracellular space] → H+ [cytosol] + Inosine [cytosol]
   Genes: WP_081413458.1

45. Lactose transport via PEP:Pyr PTS
   Phosphoenolpyruvate [cytosol] + Lactose [extracellular space] → Pyruvate [cytosol] + Lactose-6-phosphate [cytosol]

46. L-leucine transport via ABC system
   ATP [cytosol] + H2O [cytosol] + L-Leucine [extracellular space] → ADP [cytosol] + H+ [cytosol] + L-Leucine [cytosol] + Phosphate [cytosol]
   Genes: WP_027417425.1 and WP_027417426.1 and WP_027417427.1 and WP_027417428.1 and WP_051331166.1

47. L lysine transport out via proton antiport reversible
   L-Lysine [cytosol] + H+ [extracellular space] → H+ [cytosol] + L-Lysine [extracellular space]
   Genes: WP_027416766.1 or WP_027417764.1

48. D malate transport in via proton symport
   H+ [extracellular space] + D-Malate [extracellular space] → H+ [cytosol] + D-Malate [cytosol]

49. Malate HNa lactate antiporter
   L-Lactate [cytosol] + Sodium [cytosol] + 2 H+ [extracellular space] + L-Malate [extracellular space] → 2 H+ [cytosol] + L-Malate [cytosol] + L-Lactate [extracellular space] + Sodium [extracellular space]
   Genes: WP_027416426.1

50. MALTHPabc
   ATP [cytosol] + H2O [cytosol] + Maltoheptaose [extracellular space] → ADP [cytosol] + H+ [cytosol] + Maltoheptaose [cytosol] + Phosphate [cytosol]

51. D-mannose transport via PEP:Pyr PTS
   Phosphoenolpyruvate [cytosol] + D-Mannose [extracellular space] → D-Mannose 6-phosphate [cytosol] + Pyruvate [cytosol]
   Genes: WP_027415278.1 or (WP_027415278.1 and WP_027415370.1 and WP_027415907.1)

52. Magnesium transport in/out via permease (no H+)
   Magnesium [extracellular space] → Magnesium [cytosol]
   Genes: WP_027414796.1 or WP_027414931.1 or WP_027416307.1

53. Manganese transport in via proton symport
   H+ [extracellular space] + Mn2+ [extracellular space] → H+ [cytosol] + Mn2+ [cytosol]
   Genes: WP_027415865.1 or WP_051331182.1

54. Molybdate transport via ABC system, EC 3.6.3.29
   ATP [cytosol] + H2O [cytosol] + Molybdate [extracellular space] → ADP [cytosol] + H+ [cytosol] + Molybdate [cytosol] + Phosphate [cytosol]
   Genes: (WP_027414667.1 and WP_027414668.1 and WP_027415459.1) or (WP_027414667.1 and WP_027414668.1 and WP_027415459.1 and WP_027415462.1)

55. Ammonia ireversible transport (periplasm)
   H+ [periplasm] + Ammonium [periplasm] → H+ [cytosol] + Ammonium [cytosol]
   Genes: WP_027417835.1

56. Nickel transport via ABC system, EC 3.6.3.24
   ATP [cytosol] + H2O [cytosol] + Nickel [extracellular space] → ADP [cytosol] + H+ [cytosol] + Nickel [cytosol] + Phosphate [cytosol]
   Genes: WP_035100282.1

57. Nitrite transport out via proton antiport
   Nitrite [cytosol] + H+ [extracellular space] → H+ [cytosol] + Nitrite [extracellular space]
   Genes: WP_027417352.1

58. O-antigen unit (O5) translocase
   H+ [periplasm] + Undecaprenyl diphosphate galactose-rhamnose-mannose-abequose-acetyl [cytosol] → H+ [cytosol] + Undecaprenyl diphosphate galactose-rhamnose-mannose-abequose-acetyl [periplasm]

59. O-antigen unit (O5) translocase
   Undecaprenyl diphosphate galactose-rhamnose-mannose-abequose-acetyl [periplasm] → Undecaprenyl diphosphate galactose-rhamnose-mannose-abequose-acetyl [extracellular space]

60. Ornithine transport in via proton symport
   H+ [extracellular space] + L Ornithine [extracellular space] → H+ [cytosol] + L Ornithine [cytosol]
   Genes: WP_027417954.1

61. Pdima translocase
   Phthiocerol dimycocerosate A (Mtb) [cytosol] → Phthiocerol dimycocerosate A (Mtb) [extracellular space]

62. L phenylalanine reversible transport via proton symport
   H+ [extracellular space] + L-Phenylalanine [extracellular space] ⇌ H+ [cytosol] + L-Phenylalanine [cytosol]
   Genes: WP_027417199.1

63. Phosphate transport via ABC system, EC 3.6.3.27
   ATP [cytosol] + H2O [cytosol] + Phosphate [extracellular space] → ADP [cytosol] + H+ [cytosol] + 2 Phosphate [cytosol]
   Genes: WP_027415295.1 or (WP_027415181.1 and WP_027415182.1 and WP_027415183.1 and WP_027415295.1 and WP_051330801.1)

64. Phosphate transport in/out via three Na+ symporter
   3 Sodium [extracellular space] + Phosphate [extracellular space] → 3 Sodium [cytosol] + Phosphate [cytosol]
   Genes: WP_035100388.1

65. L-proline transport via ABC system
   ATP [cytosol] + H2O [cytosol] + L-Proline [extracellular space] → ADP [cytosol] + H+ [cytosol] + Phosphate [cytosol] + L-Proline [cytosol]
   Genes: WP_027416731.1 and WP_027416732.1

66. Raffinose transport in via proton symport
   H+ [extracellular space] + Raffinose [extracellular space] → H+ [cytosol] + Raffinose [cytosol]

67. Riboflavin transport in via proton symport
   H+ [extracellular space] + Riboflavin [extracellular space] → H+ [cytosol] + Riboflavin [cytosol]
   Genes: WP_027417651.1

68. Salicin transport via PEP:Pyr PTS
   Phosphoenolpyruvate [cytosol] + Salicin [extracellular space] → Pyruvate [cytosol] + Salicin 6-phosphate [cytosol]

69. L serine reversible transport via proton symport
   H+ [extracellular space] + L-Serine [extracellular space] ⇌ H+ [cytosol] + L-Serine [cytosol]
   Genes: WP_027417199.1

70. Sulfate transport in via proton symport
   H+ [extracellular space] + Sulfate [extracellular space] → H+ [cytosol] + Sulfate [cytosol]
   Genes: WP_027415623.1 or WP_027416894.1 or WP_081413377.1

71. Sulfur diffusion
   Sulfur [extracellular space] ⇌ Sulfur [cytosol]
   Genes: none (spontaneous)

72. Sucrose transport via PEP:Pyr PTS
   Phosphoenolpyruvate [cytosol] + Sucrose [extracellular space] → Pyruvate [cytosol] + Sucrose 6-phosphate [cytosol]
   Genes: WP_027417075.1

73. Tartrate/succinate antiporter
   Succinate [cytosol] + L-tartrate [extracellular space] ⇌ L-tartrate [cytosol] + Succinate [extracellular space]

74. Thymine transport inout via proton symport
   H+ [extracellular space] + Thymine [extracellular space] ⇌ H+ [cytosol] + Thymine [cytosol]

75. Trehalose transport via PEP:Pyr PTS, EC 2.7.1.69
   Phosphoenolpyruvate [cytosol] + Trehalose [extracellular space] → Pyruvate [cytosol] + Alpha,alpha'-Trehalose 6-phosphate [cytosol]
   Genes: WP_027415370.1 and WP_027415907.1 and WP_035101777.1

76. L tyrosine reversible transport via proton symport
   H+ [extracellular space] + L-Tyrosine [extracellular space] ⇌ H+ [cytosol] + L-Tyrosine [cytosol]
   Genes: WP_027417199.1

77. Uracil transport in via proton symport
   H+ [extracellular space] + Uracil [extracellular space] → H+ [cytosol] + Uracil [cytosol]
   Genes: WP_027414520.1 or WP_027415706.1 or WP_027416703.1

78. Urate permease
   H+ [extracellular space] + Urate [extracellular space] ⇌ H+ [cytosol] + Urate [cytosol]
   Genes: WP_027416902.1

79. L-valine transport via ABC system
   ATP [cytosol] + H2O [cytosol] + L-Valine [extracellular space] → ADP [cytosol] + H+ [cytosol] + Phosphate [cytosol] + L-Valine [cytosol]
   Genes: WP_027417425.1 and WP_027417426.1 and WP_027417427.1 and WP_027417428.1 and WP_051331166.1

80. Xanthine transport in via proton symport
   H+ [extracellular space] + Xanthine [extracellular space] → H+ [cytosol] + Xanthine [cytosol]
   Genes: WP_027416902.1

81. D-xylose transport in via proton symport
   H+ [extracellular space] + D-Xylose [extracellular space] → H+ [cytosol] + D-Xylose [cytosol]
   Genes: WP_027414673.1

82. Zinc transport out via antiport
   Zinc [cytosol] + H+ [extracellular space] + Potassium [extracellular space] → H+ [cytosol] + Potassium [cytosol] + Zinc [extracellular space]
   Genes: WP_081413309.1

83. D-ribose transport via ABC system, EC 3.6.3.17
   ATP [cytosol] + H2O [cytosol] + D-Ribose [extracellular space] → ADP [cytosol] + H+ [cytosol] + Phosphate [cytosol] + D-Ribose [cytosol]
   Genes: (WP_027414916.1 and WP_027414918.1 and WP_027414919.1 and WP_035099761.1) or (WP_027414916.1 and WP_027414919.1 and WP_027416820.1 and WP_027417621.1)

84. D ribose transport out via ABC system
   ATP [cytosol] + H2O [cytosol] + D-Ribose [cytosol] → ADP [cytosol] + H+ [cytosol] + Phosphate [cytosol] + D-Ribose [extracellular space]
   Genes: WP_027414916.1 and WP_027414918.1 and WP_027414919.1 and WP_035099761.1

Genes: WP_081413458.1, WP_027417199.1, WP_027417425.1, WP_027417426.1, WP_027417427.1, WP_027417428.1, WP_051331166.1, WP_027414673.1, WP_035100308.1, WP_027414529.1, WP_035102248.1, WP_081413309.1, WP_027416731.1, WP_027416732.1, WP_027415389.1, WP_035100090.1, WP_035100091.1, WP_027415705.1, WP_051330893.1, WP_027414746.1, WP_027416356.1, WP_027415116.1, WP_027416111.1, WP_027416864.1, WP_027417375.1, WP_081413436.1, WP_027414900.1, WP_027415060.1, WP_027416625.1, WP_051331039.1, WP_027417247.1, WP_027415370.1, WP_027415907.1, WP_027417207.1, WP_027417208.1, WP_027417210.1, WP_027417211.1, WP_027415660.1, WP_027415661.1, WP_035100302.1, WP_027414676.1, WP_027415864.1, WP_027415909.1, WP_027416418.1, WP_027415727.1, WP_051330887.1, WP_081413375.1, WP_027416994.1, WP_027416995.1, WP_027416996.1, WP_027416176.1, WP_035101642.1, WP_027417081.1, WP_027417082.1, WP_027417083.1, WP_027417219.1, WP_027415208.1, WP_027416552.1, WP_027416766.1, WP_027417764.1, WP_027416426.1, WP_027415278.1, WP_027414796.1, WP_027414931.1, WP_027416307.1, WP_027415865.1, WP_051331182.1, WP_027414667.1, WP_027414668.1, WP_027415459.1, WP_027415462.1, WP_027417835.1, WP_035100282.1, WP_027417352.1, WP_027417954.1, WP_027415295.1, WP_027415181.1, WP_027415182.1, WP_027415183.1, WP_051330801.1, WP_035100388.1, WP_027414916.1, WP_027414918.1, WP_027414919.1, WP_035099761.1, WP_027416820.1, WP_027417621.1, WP_027417651.1, WP_027415623.1, WP_027416894.1, WP_081413377.1, WP_027417075.1, WP_035101777.1, WP_027414520.1, WP_027415706.1, WP_027416703.1, WP_027416902.1